Pathway: Phenylalanine metabolism - Stegodyphus dumicola
KEGG pathway sdm00360
Organism: Stegodyphus dumicola (Eukaryotes > Animals > other Arthropods > Chelicerates)
Projected from a reference pathway through KEGG orthologs, so not all of it need apply to this organism.
Class: Metabolism > Amino acid metabolism

Reactions:
* Phenylpyruvate <=> L-Phenylalanine. L-Phenylalanine + 2-Oxoglutarate <=> Phenylpyruvate + L-Glutamate (R00694, EC 2.6.1.1, 2.6.1.5). Catalysed by tyrosine aminotransferase: 118186418, 118186534; aspartate aminotransferase, cytoplasmic: Got1 (118201512), 118202878; aspartate aminotransferase, mitochondrial: Got2 (118186987).
* Phenylpyruvate => 2-Hydroxyphenylacetate. Phenylpyruvate + Oxygen <=> 2-Hydroxyphenylacetate + CO2 (R01372, EC 1.13.11.27). Catalysed by 4-hydroxyphenylpyruvate dioxygenase: Hpd (118187141).
* Phenylacetaldehyde <=> Phenylacetic acid. Phenylacetaldehyde + NAD+ + H2O <=> Phenylacetic acid + NADH + H+ (R02536, EC 1.2.1.5). Catalysed by aldehyde dehydrogenase (NAD(P)+): 118192441, 118185852.
* Phenylacetaldehyde <=> Phenylacetic acid. Phenylacetaldehyde + NADP+ + H2O <=> Phenylacetic acid + NADPH + H+ (R02537, EC 1.2.1.5). Catalysed by aldehyde dehydrogenase (NAD(P)+): 118192441, 118185852.
* Phenylpyruvate <=> 2-Hydroxy-3-phenylpropenoate (R01378, EC 5.3.2.1). Catalysed by phenylpyruvate tautomerase: 118199802.
* L-Phenylalanine => Phenethylamine. L-Phenylalanine <=> Phenethylamine + CO2 (R00699, EC 4.1.1.28). Catalysed by aromatic-L-amino-acid/L-tryptophan decarboxylase: Ddc (118192741).
* Phenethylamine <=> Phenylacetaldehyde. Phenethylamine + Oxygen + H2O <=> Phenylacetaldehyde + Ammonia + Hydrogen peroxide (R02613, EC 1.4.3.4). Catalysed by monoamine oxidase: 118189357, 118192864.
* L-Phenylalanine => L-Tyrosine. Tetrahydrobiopterin + L-Phenylalanine + Oxygen <=> Dihydrobiopterin + L-Tyrosine + H2O (R01795, EC 1.14.16.1). Catalysed by phenylalanine-4-hydroxylase: Hn (118190837).
